Organism: Populus trichocarpa
Source: PlantGSEA

Genes (1):
- Potri.001G126700

Set: KEGG_8-AMINO-7-OXONONANOATE_SYNTHASE
8-amino-7-oxononanoate synthase
